Proline biosynthesis in Archaeoglobus fulgidus DSM 4304

Genome GCF_000008665.1 (Euryarchaeota); 1 of 4 orthologous groups present.

- OCDMu, Ornithine cyclodeaminase (COG2423; EC 4.3.1.12): AF_RS08375 (WP_010879161.1, 322 aa)
  L-ornithine = L-proline + NH4(+)
Not found in this genome: ProB (COG0263), ProA (COG0014), ProC (COG0345)
